Activation of the phototransduction cascade

Organism: Sus scrofa
Source: Reactome R-SSC-2485179; GO: G protein-coupled opsin signaling pathway (GO:0016056)

Inferred computationally, by protein orthology, from the curated human pathway; names of forms and residue numbers follow that pathway's proteins.

Part of: The phototransduction cascade

Evidence (PubMed): 20430952, 22658984, 8382952

Steps, following the curated links (steps without a link are placed after those that make their inputs):

Reaction 1: PDE6 hydrolyses cGMP to GMP
cGMP + H2O => GMP
Compartment: cytosol
Enzyme or catalyst: GNAT1-GTP:PDE6 [photoreceptor disc membrane], 3',5'-cyclic-GMP phosphodiesterase activity (EC 3.1.4.35)
Where:
  cGMP = 3',5'-cyclic GMP(1-)
  GMP = guanosine 5'-monophosphate(2-)
  GNAT1-GTP:PDE6 = complex of PDE6, GNAT1-GTP
  PDE6 = complex of PDE6A(2-860), PDE6B(1-851), 2 PDE6G
  GNAT1-GTP = complex of GTP, N-ACYL-GNAT1
  N-ACYL-GNAT1 = any of N-(C12:0)-GNAT1, N-(C14:1)-GNAT1, N-(C14:2)-GNAT1, N-(C14:0)-GNAT1
  N-(C12:0)-GNAT1: with modified glycine residue at 2
  N-(C14:1)-GNAT1: with N-(cis-delta 5)-tetradecaenoylglycine at 2
  N-(C14:2)-GNAT1: with N-(cis,cis-delta 5,delta 8)-tetradecadienoylglycine at 2
  N-(C14:0)-GNAT1: with N-myristoylglycine at 2
Evidence (PubMed): 1720239, 4361997, 2161380, 2837463, 2473195, 2835761, 4366891, 4359491, 2155175, 1722240, 8913594
Next: step 2

Reaction 2: cGMP dissociates from CNG channels
cGMP:CNG channel [plasma membrane] => cGMP [cytosol] + CNG channel [plasma membrane]
Where:
  cGMP:CNG channel = complex of cGMP, CNG channel
  CNG channel = complex of CNGB1, 3 CNGA1
Evidence (PubMed): 7682292, 2467600, 1379636, 8382952

Reaction 3: cGMP:CNG transports Na+ and Ca2+ into the rod outer segment
Na+ [extracellular region] + Ca2+ [extracellular region] => Ca2+ [cytosol] + Na+ [cytosol]
Enzyme or catalyst: cGMP:CNG channel [plasma membrane], intracellularly cyclic nucleotide-activated monoatomic cation channel activity
Evidence (PubMed): 2578616, 16460277, 12467592, 7682292, 2457685, 12432397, 1379636, 12467591, 2422346

Reaction 4: Rhodopsin activation
Photon [extracellular region] + 11c-retinyl-RHO [photoreceptor disc membrane] => at-retinyl-RHO [photoreceptor disc membrane]
Where:
  11c-retinyl-RHO: with N6-(11-cis)-retinylidene-L-lysine at 296
  at-retinyl-RHO: with N6-retinylidene-L-lysine at 296
Evidence (PubMed): 1925597, 6288450, 6342691, 20192770, 6589631, 6679757, 6512705, 5315589
Follows, from another pathway: 11-cis-retinal binds to rhodopsin (in The canonical retinoid cycle in rods (twilight vision))
Leads on, in another pathway, to: GRK1,4,7 phosphorylate MII to p-MII (in Inactivation, recovery and regulation of the phototransduction cascade)

Participating genes (7): CNGA1, CNGB1, GNAT1, PDE6A, PDE6B, PDE6G, RHO